# Propanoate metabolism - Gimesia fumaroli
KEGG pathway gfm00640
Organism: Gimesia fumaroli (Prokaryotes > Bacteria > Planctomycetota > Gimesia)
Genes are placed on KEGG's reference pathway by orthology. The organism may not use every step.
Class: Metabolism > Carbohydrate metabolism

[Reactions]
  Propanoyl-CoA <=> Propionyladenylate. Propionyladenylate + CoA <=> AMP + Propanoyl-CoA (R00926, EC 6.2.1.1). Catalysed by acetyl-CoA synthetase: acs (Enr17x_36980), acsA (Enr17x_01490).
  Propionyladenylate <=> Propanoate. ATP + Propanoate <=> Diphosphate + Propionyladenylate (R01354, EC 6.2.1.1). Catalysed by acetyl-CoA synthetase: acs, acsA.
  Propanoyl phosphate <=> Propanoyl-CoA. Propanoyl-CoA + Orthophosphate <=> Propanoyl phosphate + CoA (R00921, EC 2.3.1.8). Catalysed by putative phosphotransacetylase: pduL (Enr17x_50840).
  Enzyme N6-(dihydrolipoyl)lysine => Enzyme N6-(lipoyl)lysine. Enzyme N6-(dihydrolipoyl)lysine + NAD+ <=> Enzyme N6-(lipoyl)lysine + NADH + H+ (R07618, EC 1.8.1.4). Catalysed by dihydrolipoyl dehydrogenase: lpdA (Enr17x_36610), lpd (Enr17x_45550).
  Propanoate <=> Propanoyl phosphate. ATP + Propanoate <=> ADP + Propanoyl phosphate (R01353, EC 2.7.2.1). Catalysed by acetate kinase: ackA_2 (Enr17x_50870), ackA_1 (Enr17x_03640).
  Propenoyl-CoA => Propanoyl-CoA. Propanoyl-CoA + NADP+ <=> Propenoyl-CoA + NADPH + H+ (R00919, EC 1.3.1.-). Catalysed by acrylyl-CoA reductase (NADPH): acuI (Enr17x_07520).
  Acetyl-CoA => Malonyl-CoA. ATP + Acetyl-CoA + HCO3- <=> ADP + Orthophosphate + Malonyl-CoA (R00742, EC 6.4.1.2). Catalysed by acetyl-CoA carboxylase, biotin carboxylase subunit: accC (Enr17x_03430); acetyl-CoA carboxylase carboxyl transferase subunit alpha: accA (Enr17x_22840); acetyl-CoA carboxylase carboxyl transferase subunit beta: accD (Enr17x_26380); acetyl-CoA carboxylase biotin carboxyl carrier protein: accB (Enr17x_03420).
  (S)-Methylmalonyl-CoA => Propanoyl-CoA. (S)-Methylmalonyl-CoA <=> Propanoyl-CoA + CO2 (R00923, EC 4.1.1.-). Catalysed by methylmalonyl-CoA decarboxylase: scpB_2 (Enr17x_27320).
  Succinate <=> Succinyl-CoA. ATP + Succinate + CoA <=> ADP + Orthophosphate + Succinyl-CoA (R00405, EC 6.2.1.5). Catalysed by succinyl-CoA synthetase alpha subunit: sucD_2 (Enr17x_14220); succinyl-CoA synthetase beta subunit: sucC (Enr17x_14210).
  2-Hydroxybutanoic acid <=> 2-Oxobutanoate. 2-Hydroxybutanoic acid + NAD+ <=> 2-Oxobutanoate + NADH + H+ (R01000, EC 1.1.1.27). Catalysed by L-lactate dehydrogenase: ldh (Enr17x_50950).
